Organism: Azotobacter chroococcum NCIMB 8003. Proteins placed by automatic annotation (unreviewed entries).

Sub-pathway: N-formimidoyl-L-glutamate from L-histidine
Step 1 of 3: histidine ammonia-lyase (EC 4.3.1.3). Genes: hutH (Achr_21600, A0A0C4WMJ5)
  L-histidine = trans-urocanate + NH4(+) [RHEA:21232]
Step 2 of 3: urocanate hydratase (EC 4.2.1.49). Genes: hutU (Achr_21480, A0A0C4WTI6)
  4-imidazolone-5-propanoate = trans-urocanate + H2O [RHEA:13101]
Step 3 of 3: imidazolonepropionase (EC 3.5.2.7). Genes: hutI (Achr_21470, A0A0C4WMK4)
  4-imidazolone-5-propanoate + H2O = N-formimidoyl-L-glutamate [RHEA:23660]

Pathway: L-histidine degradation into L-glutamate (amino-acid degradation) in Azotobacter chroococcum NCIMB 8003.
